Regulation of seed size

Organism: Solanum tuberosum
Source: Plant Reactome R-STU-9035605

Inferred computationally, by protein orthology, from the curated rice pathway; names of forms and residue numbers follow that pathway's proteins.

Parent pathway: Seed development
Sub-pathways:
- Brassinosteroid signaling
- Auxin signalling

Steps (the source gives no order; links and order are inferred where one step's product is used by another):

1. Localization of GRF4
Reaction: Homologues of GRF4 [cytosol] => Homologues of GRF4 [nucleoplasm]
Where:
  Homologues of GRF4 = any of LOC102580024, LOC102584254, LOC102591630
Next: step 2

2. GRF4 and GIF1 (Transcription factor:coactivator) complex formation
Reaction: Homologues of GRF4 + Homologues of GIF1 => GRF4:GIF1
Location: nucleoplasm
Where:
  Homologues of GIF1 = any of LOC102593346, LOC102600927
  GRF4:GIF1 = complex of Homologues of GRF4, Homologues of GIF1

3. Localization of SPL13
Reaction: Homologues of SPL13 [cytosol] => Homologues of SPL13 [nucleoplasm]
Where:
  Homologues of SPL13 = any of LOC102582383, LOC102581816, LOC102594116

4. Localization of SPL14
Reaction: LOC102579824 [cytosol] => LOC102579824 [nucleoplasm]

5. Localization of GRF6
Reaction: Homologues of GRF6 [cytosol] => Homologues of GRF6 [nucleoplasm]
Where:
  Homologues of GRF6 = any of LOC102582107, LOC102595967

Participating genes (sub-pathways included) (81): 35G, BSL2, LOC102577929, LOC102578728, LOC102578999, LOC102579163, LOC102579355, LOC102579744, LOC102579824, LOC102580024, LOC102580672, LOC102581305, LOC102581585, LOC102581816, LOC102582060, LOC102582107, LOC102582172, LOC102582348, LOC102582383, LOC102583018, LOC102583370, LOC102584254, LOC102585218, LOC102585599, LOC102585970, LOC102586030, LOC102586640, LOC102586856, LOC102586871, LOC102587812, LOC102588079, LOC102590158, LOC102590171, LOC102590351, LOC102590822, LOC102591184, LOC102591186, LOC102591513, LOC102591630, LOC102592252, LOC102593208, LOC102593346, LOC102593611, LOC102594116, LOC102594206, LOC102595967, LOC102596833, LOC102596956, LOC102597704, LOC102597725, LOC102597810, LOC102597891, LOC102598519, LOC102599257, LOC102600476, LOC102600927, LOC102600959, LOC102601579, LOC102604088, LOC102604408, LOC102604642, LOC102604854, LOC102604886, LOC102605875, LOC102606235, LOC107058008, PGSC0003DMG400002118, PGSC0003DMG400002506, PGSC0003DMG400002550, PGSC0003DMG400006741, PGSC0003DMG400013129, PGSC0003DMG400013380, PGSC0003DMG400016280, PGSC0003DMG400019587, PGSC0003DMG400024523, PGSC0003DMG400027798, PGSC0003DMG400027849, PGSC0003DMG401014138, PGSC0003DMG402014138, PGSC0003DMG402019457, STPP2AC2B